CDP-diacylglycerol biosynthesis in Pomacea canaliculata

Class: Phospholipid metabolism. Proteins placed by automatic annotation (unreviewed entries).

Sub-pathway: CDP-diacylglycerol from sn-glycerol 3-phosphate
Step 3 of 3: phosphatidate cytidylyltransferase (EC 2.7.7.41). Genes: C0Q70_00356 (A0A2T7PWE0)
  a 1,2-diacyl-sn-glycero-3-phosphate + CTP + H(+) = a CDP-1,2-diacyl-sn-glycerol + diphosphate [RHEA:16229]

Not placed at a step:
Other members. Genes: C0Q70_13913 (A0A2T7NYN3)
